Pathway: Steroid degradation - Pseudomonas nunensis
KEGG pathway pnb00984
Organism: Pseudomonas nunensis (Prokaryotes > Bacteria > other Gammaproteobacteria > Pseudomonas)
Genes are placed on KEGG's reference pathway by orthology. The organism may not use every step.
Only part of this genome's gene assignments is listed here.
Class: Metabolism > Xenobiotics biodegradation and metabolism

Reactions:
- Cholesterol => Cholest-4-en-3-one. Cholesterol + Oxygen <=> Cholest-4-en-3-one + Hydrogen peroxide (R01459, EC 1.1.3.6). Catalysed by cholesterol oxidase: NK667_30000.
- 3-[(3aS,4S,5R,7aS)-5-Hydroxy-7a-methyl-1-oxooctahydro-1H-inden-4-yl]-3-oxopropanoyl-CoA => Acetyl-CoA + (3aS,4S,5R,7aS)-5-Hydroxy-7a-methyl-1-oxooctahydro-1H-indene-4-carboxyl-CoA. 3-[(3aS,4S,5R,7aS)-5-Hydroxy-7a-methyl-1-oxooctahydro-1H-inden-4-yl]-3-oxopropanoyl-CoA + CoA <=> (3aS,4S,5R,7aS)-5-Hydroxy-7a-methyl-1-oxooctahydro-1H-indene-4-carboxyl-CoA + Acetyl-CoA (R13479, EC 2.3.1.16). Catalysed by acetyl-CoA acyltransferase: NK667_03860, fadA (NK667_17560).
- 9-Carboxy-6-methyl-3,7-dioxononanoyl-CoA => Acetyl-CoA + 7-Carboxy-4-methyl-5-oxoheptanoyl-CoA. 9-Carboxy-6-methyl-3,7-dioxononanoyl-CoA + CoA <=> 7-Carboxy-4-methyl-5-oxoheptanoyl-CoA + Acetyl-CoA (R13483, EC 2.3.1.16). Catalysed by acetyl-CoA acyltransferase: NK667_03860, fadA.
- (25R)-3-Oxocholest-4-en-26-oyl-CoA <=> (25S)-3-Oxocholest-4-en-26-oyl-CoA (R13462, EC 5.1.99.4). Catalysed by alpha-methylacyl-CoA racemase: NK667_03150.
- 3,24-Dioxocholest-4-en-26-oyl-CoA => Propanoyl-CoA + 3-Oxochol-4-en-24-oyl-CoA. 3,24-Dioxocholest-4-en-26-oyl-CoA + CoA <=> 3-Oxochol-4-en-24-oyl-CoA + Propanoyl-CoA (R13467, EC 2.3.1.16). Catalysed by acetyl-CoA acyltransferase: NK667_03860, fadA.
- 3,22-Dioxochol-4-en-24-oyl-CoA => Acetyl-CoA + 3-Oxopregnene-20-carboxyl-CoA. 3,22-Dioxochol-4-en-24-oyl-CoA + CoA <=> 3-Oxopregnene-20-carboxyl-CoA + Acetyl-CoA (R13471, EC 2.3.1.16). Catalysed by acetyl-CoA acyltransferase: NK667_03860, fadA.
